Organism: Cystobacter ferrugineus. Proteins placed by automatic annotation (unreviewed entries).

Other members. Genes: BON30_37075 (A0A1L9B096), BON30_22410 (A0A1L9B9N1)

Pathway: hopanoid biosynthesis (secondary metabolite biosynthesis) in Cystobacter ferrugineus.
